Organism: Oryza alta
Source: MapMan bin assignment (PLAZA 5.0)

Subunit alpha (10):
GWHGAZTO089967, GWHGAZTO027124, GWHGAZTO077005, GWHGAZTO027125, GWHGAZTO077007, GWHGAZTO077006, GWHGAZTO027130, GWHGAZTO042320, GWHGAZTO027131, GWHGAZTO027122

Subunit beta (1):
GWHGAZTO046625

MapMan bin: Amino acid metabolism > biosynthesis > shikimate family > tryptophan > tryptophan synthase heterodimer
Identifier: 4.1.5.3.5
Parent bin: Amino acid metabolism > biosynthesis > shikimate family > tryptophan
Child terms with annotated genes: Amino acid metabolism > biosynthesis > shikimate family > tryptophan > tryptophan synthase heterodimer > subunit alpha (10); Amino acid metabolism > biosynthesis > shikimate family > tryptophan > tryptophan synthase heterodimer > subunit beta (1)
